Glycerophospholipid metabolism in Vallitalea guaymasensis L81 (part 2 of 2)
Subsystem of AGORA2 Vallitalea guaymasensis L81, a genome-scale metabolic model of Vallitalea guaymasensis L81, version 2.01. It holds 154 reactions and 31 genes.

reaction | equation | compartment | EC | gene rule | PMID
anteisoheptadecanoyl-UDP-glucosyltransferase (monoglucosyl) | 1,2-Dianteisoheptadecanoyl-sn-glycerol + UDPglucose <=> proton + Monoglucosyl-1,2 dianteisoheptadecanoylglycerol + UDP | cytosol | - | VguL81_RS13150 or VguL81_RS07750 | -
anteisoheptadecanoyl-UDP-glucosyltransferase (diglucosyl) | Monoglucosyl-1,2 dianteisoheptadecanoylglycerol + UDPglucose <=> Diglucosyl-1,2 dianteisoheptadecanoylglycerol + proton + UDP | cytosol | - | VguL81_RS07750 or VguL81_RS13150 | -
anteisoheptadecanoyl-Diacylglycerol kinase | 1,2-Dianteisoheptadecanoyl-sn-glycerol + ATP => ADP + proton + 1,2-dianteisoheptadecanoyl-sn-glycerol 3-phosphate (14-methyl-hexadecanoyl, anteiso-C17) | cytosol | 2.7.1.107 | VguL81_RS20915 | -
isotetradecanoyl-glycerol-3-phosphate O-acyltransferase | Glycerol 3-phosphate + proton + fa1coa,Iso-C14:0 CoA Isotetradecanoyl-CoA => 1-isotetradecanoyl-sn-glycerol 3-phosphate (12-methyl-tridecanoyl, iso-C14) + Coenzyme A | cytosol | 2.3.1.15 | VguL81_RS20110 and VguL81_RS20000 | -
isotetradecanoyl-1-acylglycerol-3-phosphate O-acyltransferase | 1-isotetradecanoyl-sn-glycerol 3-phosphate (12-methyl-tridecanoyl, iso-C14) + fa1coa,Iso-C14:0 CoA Isotetradecanoyl-CoA => Coenzyme A + proton + 1,2-diisotetradecanoyl-sn-glycerol 3-phosphate (12-methyl-tridecanoyl, iso-C14) | cytosol | 2.3.1.51 | VguL81_RS08695 or VguL81_RS07170 | -
isotetradecanoyl-phosphatidate cytidylyltransferase | CTP + proton + 1,2-diisotetradecanoyl-sn-glycerol 3-phosphate (12-methyl-tridecanoyl, iso-C14) => CDP-1,2-diisotetradecanoylglycerol (12-methyl-tridecanoyl, iso-C14) + Diphosphate | cytosol | 2.7.7.41 | VguL81_RS22265 | -
isotetradecanoyl-CDPdiacylglycerolsn-glycerol-3-phosphate 3-phosphatidyltransferase | CDP-1,2-diisotetradecanoylglycerol (12-methyl-tridecanoyl, iso-C14) + Glycerol 3-phosphate => CMP + proton + Phosphatidylglycerophosphate (12-methyltridecanoyl, iso-C14) | cytosol | 2.7.8.5 | VguL81_RS20340 or VguL81_RS11065 | -
isopentadecanoyl-glycerol-3-phosphate O-acyltransferase | Glycerol 3-phosphate + proton + fa3coa,Iso-C15:0 CoA Isopentadecanoyl-CoA => 1-isopentadecanoyl-sn-glycerol 3-phosphate (13-methyl-tetradecanoyl, iso-C15) + Coenzyme A | cytosol | 2.3.1.15 | VguL81_RS20000 and VguL81_RS20110 | -
isopentadecanoyl-1-acylglycerol-3-phosphate O-acyltransferase | 1-isopentadecanoyl-sn-glycerol 3-phosphate (13-methyl-tetradecanoyl, iso-C15) + fa3coa,Iso-C15:0 CoA Isopentadecanoyl-CoA => Coenzyme A + proton + 1,2-diisopentadecanoyl-sn-glycerol 3-phosphate (13-methyl-tetradecanoyl, iso-C15) | cytosol | 2.3.1.51 | VguL81_RS08695 or VguL81_RS07170 | -
isopentadecanoyl-phosphatidate cytidylyltransferase | CTP + proton + 1,2-diisopentadecanoyl-sn-glycerol 3-phosphate (13-methyl-tetradecanoyl, iso-C15) => CDP-1,2-diisopentadecanoylglycerol (13-methyl-tetradecanoyl, iso-C15) + Diphosphate | cytosol | 2.7.7.41 | VguL81_RS22265 | -
isopentadecanoyl-CDPdiacylglycerolsn-glycerol-3-phosphate 3-phosphatidyltransferase | CDP-1,2-diisopentadecanoylglycerol (13-methyl-tetradecanoyl, iso-C15) + Glycerol 3-phosphate => CMP + proton + Phosphatidylglycerophosphate (13-methyltetradecanoyl, iso-C15) | cytosol | 2.7.8.5 | VguL81_RS20340 or VguL81_RS11065 | -
isohexadecanoyl-glycerol-3-phosphate O-acyltransferase | Glycerol 3-phosphate + proton + fa6coa,Iso-C16:0 CoA Isohexadecanoyl-CoA => 1-isohexadecanoyl-sn-glycerol 3-phosphate (14-methyl-pentadecanoyl, iso-C16) + Coenzyme A | cytosol | 2.3.1.15 | VguL81_RS20000 and VguL81_RS20110 | -
isohexadecanoyl-1-acylglycerol-3-phosphate O-acyltransferase | 1-isohexadecanoyl-sn-glycerol 3-phosphate (14-methyl-pentadecanoyl, iso-C16) + fa6coa,Iso-C16:0 CoA Isohexadecanoyl-CoA => Coenzyme A + proton + 1,2-diisohexadecanoyl-sn-glycerol 3-phosphate (14-methyl-pentadecanoyl, iso-C16) | cytosol | 2.3.1.51 | VguL81_RS07170 or VguL81_RS08695 | -
isohexadecanoyl-phosphatidate cytidylyltransferase | CTP + proton + 1,2-diisohexadecanoyl-sn-glycerol 3-phosphate (14-methyl-pentadecanoyl, iso-C16) => CDP-1,2-diisohexadecanoylglycerol (14-methyl-pentadecanoyl, iso-C16) + Diphosphate | cytosol | 2.7.7.41 | VguL81_RS22265 | -
isohexadecanoyl-CDPdiacylglycerolsn-glycerol-3-phosphate 3-phosphatidyltransferase | CDP-1,2-diisohexadecanoylglycerol (14-methyl-pentadecanoyl, iso-C16) + Glycerol 3-phosphate => CMP + proton + Phosphatidylglycerophosphate (14-methylpentadecanoyl, iso-C16) | cytosol | 2.7.8.5 | VguL81_RS11065 or VguL81_RS20340 | -
isoheptadecanoyl-glycerol-3-phosphate O-acyltransferase | Glycerol 3-phosphate + fa11coa, Iso-C17:0 CoA Isoheptadecanoyl-CoA => 1-isoheptadecanoyl-sn-glycerol 3-phosphate (15-methyl-hexadecanoyl, iso-C17) + Coenzyme A | cytosol | 2.3.1.15 | VguL81_RS20110 and VguL81_RS20000 | -
isoheptadecanoyl-1-acylglycerol-3-phosphate O-acyltransferase | 1-isoheptadecanoyl-sn-glycerol 3-phosphate (15-methyl-hexadecanoyl, iso-C17) + fa11coa, Iso-C17:0 CoA Isoheptadecanoyl-CoA => Coenzyme A + 1,2-diisoheptadecanoyl-sn-glycerol 3-phosphate (15-methyl-hexadecanoyl, iso-C17) | cytosol | 2.3.1.51 | VguL81_RS07170 or VguL81_RS08695 | -
isoheptadecanoyl-phosphatidate cytidylyltransferase | CTP + proton + 1,2-diisoheptadecanoyl-sn-glycerol 3-phosphate (15-methyl-hexadecanoyl, iso-C17) => CDP-1,2-diisoheptadecanoylglycerol (15-methyl-hexadecanoyl, iso-C17) + Diphosphate | cytosol | 2.7.7.41 | VguL81_RS22265 | -
isoheptadecanoyl-CDPdiacylglycerolsn-glycerol-3-phosphate 3-phosphatidyltransferase | CDP-1,2-diisoheptadecanoylglycerol (15-methyl-hexadecanoyl, iso-C17) + Glycerol 3-phosphate => CMP + proton + Phosphatidylglycerophosphate (15-methyl-hexadecanoyl, iso-C17) | cytosol | 2.7.8.5 | VguL81_RS20340 or VguL81_RS11065 | -
isoheptadecanoyl-Phosphatidylglycerophosphate phosphohydrolase | Water + Phosphatidylglycerophosphate (15-methyl-hexadecanoyl, iso-C17) => Phosphatidylglycerol (15-methyl-hexadecanoyl, iso-C17) + hydrogenphosphate | cytosol | 3.1.3.27 | - | -
isoheptadecanoyl-CDPdiacylglycerol-serine O-phosphatidyltransferase | CDP-1,2-diisoheptadecanoylglycerol (15-methyl-hexadecanoyl, iso-C17) + L-serine => CMP + proton + Phosphatidylserine (15-methyl-hexadecanoyl, iso-C17) | cytosol | 2.7.8.8 | - | -
isoheptadecanoyl-phosphatidylserine decarboxylase | proton + Phosphatidylserine (15-methyl-hexadecanoyl, iso-C17) => Carbon dioxide + Phosphatidylethanolamine (15-methyl-hexadecanoyl, iso-C17) | cytosol | 4.1.1.65 | - | -
isoheptadecanoyl-phosphatidic acid phosphatase | Water + 1,2-diisoheptadecanoyl-sn-glycerol 3-phosphate (15-methyl-hexadecanoyl, iso-C17) => 1,2-Diisoheptadecanoyl-sn-glycerol + hydrogenphosphate | cytosol | 3.1.3.4 | - | -
isoheptadecanoyl-Diacylglycerol kinase | 1,2-Diisoheptadecanoyl-sn-glycerol + ATP => ADP + proton + 1,2-diisoheptadecanoyl-sn-glycerol 3-phosphate (15-methyl-hexadecanoyl, iso-C17) | cytosol | 2.7.1.107 | VguL81_RS20915 | -
glycerol-3-phosphate cytidylyltransferase | CTP + Glycerol 3-phosphate + proton => CDPglycerol + Diphosphate | cytosol | 2.7.7.39 | - | -
Glycerol-3-Phosphate Dehydrogenase (NAD) | Glycerol 3-phosphate + Nicotinamide adenine dinucleotide <=> Dihydroxyacetone phosphate + proton + Nicotinamide adenine dinucleotide - reduced | cytosol | 1.1.1.94 | VguL81_RS20115 | -
Alkaline Phosphatase | Dihydroxyacetone phosphate + Water => glycerone + hydrogenphosphate | cytosol | 3.1.3.1 | VguL81_RS06970 | -
glycerol-3-phosphate dehydrogenase (NADP) | Glycerol 3-phosphate + Nicotinamide adenine dinucleotide phosphate => Dihydroxyacetone phosphate + proton + Nicotinamide adenine dinucleotide phosphate - reduced | cytosol | 1.1.1.94 | VguL81_RS20115 | -
Phosphatidylserine syntase (n-C18:0) | CDP-1,2-dioctadecanoylglycerol + L-serine => CMP + proton + phosphatidylserine (dioctadecanoyl, n-C18:0) | cytosol | 2.7.8.8 | - | -
Phosphatidylserine decarboxylase (n-C18:0) | proton + phosphatidylserine (dioctadecanoyl, n-C18:0) => Carbon dioxide + phosphatidylethanolamine (dioctadecanoyl, n-C18:0) | cytosol | 4.1.1.65 | - | -
anteisopentadecanoyl-UDP-glucosyltransferase (monoglucosyl) | 1,2-Dianteisopentadecanoyl-sn-glycerol + UDPglucose <=> proton + Monoglucosyl-1,2 dianteisopentadecanoylglycerol + UDP | cytosol | - | VguL81_RS13150 or VguL81_RS07750 | -
anteisopentadecanoyl-UDP-glucosyltransferase (diglucosyl) | Monoglucosyl-1,2 dianteisopentadecanoylglycerol + UDPglucose <=> Diglucosyl-1,2 dianteisopentadecanoylglycerol + proton + UDP | cytosol | - | VguL81_RS13150 or VguL81_RS07750 | -
diacylglycerol kinase (n-C12:0) | 1,2-Diacyl-sn-glycerol (didodecanoyl, n-C12:0) + ATP => ADP + proton + 1,2-didodecanoyl-sn-glycerol 3-phosphate | cytosol | 2.7.1.107 | VguL81_RS20915 | -
diacylglycerol kinase (n-C14:0) | 1,2-Diacyl-sn-glycerol (ditetradecanoyl, n-C14:0) + ATP => ADP + proton + 1,2-ditetradecanoyl-sn-glycerol 3-phosphate | cytosol | 2.7.1.107 | VguL81_RS20915 | -
diacylglycerol kinase (n-C14:1) | 1,2-Diacyl-sn-glycerol (ditetradec-7-enoyl, n-C14:1) + ATP => ADP + proton + 1,2-ditetradec-7-enoyl-sn-glycerol 3-phosphate | cytosol | 2.7.1.107 | VguL81_RS20915 | -
diacylglycerol kinase (n-C16:0) | 1,2-Diacyl-sn-glycerol (dihexadecanoyl, n-C16:0) + ATP => ADP + proton + 1,2-dihexadecanoyl-sn-glycerol 3-phosphate | cytosol | 2.7.1.107 | VguL81_RS20915 | -
diacylglycerol kinase (n-C16:1) | 1,2-Diacyl-sn-glycerol (dihexadec-9-enoyl, n-C16:1) + ATP => ADP + proton + 1,2-dihexadec-9-enoyl-sn-glycerol 3-phosphate | cytosol | 2.7.1.107 | VguL81_RS20915 | -
diacylglycerol kinase (n-C18:0) | 1,2-Diacyl-sn-glycerol (dioctadecanoyl, n-C18:0) + ATP => ADP + proton + 1,2-dioctadecanoyl-sn-glycerol 3-phosphate | cytosol | 2.7.1.107 | VguL81_RS20915 | -
diacylglycerol kinase (n-C18:1) | 1,2-Diacyl-sn-glycerol (dioctadec-11-enoyl, n-C18:1) + ATP => ADP + proton + 1,2-dioctadec-11-enoyl-sn-glycerol 3-phosphate | cytosol | 2.7.1.107 | VguL81_RS20915 | -
Glycerophosphodiester Phosphodiesterase (Glycerophosphocholine) | sn-Glycero-3-phosphocholine + Water => Choline + Glycerol 3-phosphate + proton | cytosol | 3.1.4.2, 3.1.4.46 | VguL81_RS10165 or VguL81_RS02460 or VguL81_RS23285 | -
anteisopentadecanoyl-Diacylglycerol kinase | 1,2-Dianteisopentadecanoyl-sn-glycerol + ATP => ADP + proton + 1,2-dianteisopentadecanoyl-sn-glycerol 3-phosphate (12-methyl-tetradecanoyl, anteiso-C15) | cytosol | 2.7.1.107 | VguL81_RS20915 | -
isohexadecanoyl-Diacylglycerol kinase | 1,2-Diisohexadecanoyl-sn-glycerol + ATP => ADP + proton + 1,2-diisohexadecanoyl-sn-glycerol 3-phosphate (14-methyl-pentadecanoyl, iso-C16) | cytosol | 2.7.1.107 | VguL81_RS20915 | -
isopentadecanoyl-Diacylglycerol kinase | 1,2-Diisopentadecanoyl-sn-glycerol + ATP => ADP + proton + 1,2-diisopentadecanoyl-sn-glycerol 3-phosphate (13-methyl-tetradecanoyl, iso-C15) | cytosol | 2.7.1.107 | VguL81_RS20915 | -
isotetradecanoyl-Diacylglycerol kinase | 1,2-Diisotetradecanoyl-sn-glycerol + ATP => ADP + proton + 1,2-diisotetradecanoyl-sn-glycerol 3-phosphate (12-methyl-tridecanoyl, iso-C14) | cytosol | 2.7.1.107 | VguL81_RS20915 | -
Lysophospholipase L1 (2-acylglycerophosphoethanolamine, n-C12:0) | 1-Acyl-sn-glycero-3-phosphoethanolamine (n-C12:0) + Water => laurate + sn-Glycero-3-phosphoethanolamine + proton | cytosol | 3.1.1.5 | VguL81_RS06560 | -
Glycerophosphodiester phosphodiesterase (Glycerophosphoethanolamine) | sn-Glycero-3-phosphoethanolamine + Water => Ethanolamine + Glycerol 3-phosphate + proton | cytosol | 3.1.4.46 | VguL81_RS23285 or VguL81_RS02460 or VguL81_RS10165 | -
Lysophospholipase L1 (2-acylglycerophosphoethanolamine, n-C14:0) | 1-Acyl-sn-glycero-3-phosphoethanolamine (n-C14:0) + Water => sn-Glycero-3-phosphoethanolamine + proton + tetradecanoate (n-C14:0) | cytosol | 3.1.1.5 | VguL81_RS06560 | -
Lysophospholipase L1 (2-acylglycerophosphoethanolamine, n-C14:1) | 1-Acyl-sn-glycero-3-phosphoethanolamine (n-C14:1) + Water => sn-Glycero-3-phosphoethanolamine + proton + tetradecenoate (n-C14:1) | cytosol | 3.1.1.5 | VguL81_RS06560 | -
Lysophospholipase L1 (2-acylglycerophosphoethanolamine, n-C16:0) | 1-Acyl-sn-glycero-3-phosphoethanolamine (n-C16:0) + Water => sn-Glycero-3-phosphoethanolamine + proton + Hexadecanoate (n-C16:0) | cytosol | 3.1.1.5 | VguL81_RS06560 | -
Lysophospholipase L1 (2-acylglycerophosphoethanolamine, n-C16:1) | 1-Acyl-sn-glycero-3-phosphoethanolamine (n-C16:1) + Water => sn-Glycero-3-phosphoethanolamine + proton + Hexadecenoate (n-C16:1) | cytosol | 3.1.1.5 | VguL81_RS06560 | -
Lysophospholipase L1 (2-acylglycerophosphoethanolamine, n-C18:0) | 1-Acyl-sn-glycero-3-phosphoethanolamine (n-C18:0) + Water => sn-Glycero-3-phosphoethanolamine + proton + octadecanoate (n-C18:0) | cytosol | 3.1.1.5 | VguL81_RS06560 | -
Lysophospholipase L1 (2-acylglycerophosphoethanolamine, n-C18:1) | 1-Acyl-sn-glycero-3-phosphoethanolamine (n-C18:1) + Water => sn-Glycero-3-phosphoethanolamine + proton + octadecenoate (n-C18:1) | cytosol | 3.1.1.5 | VguL81_RS06560 | -
Lysophospholipase L1 (2-acylglycerophosphoglycerol, n-C12:0) | 1-Acyl-sn-glycero-3-phosphoglycerol (n-C12:0) + Water => laurate + Glycerophosphoglycerol + proton | cytosol | 3.1.1.5 | VguL81_RS06560 | -
Glycerophosphodiester phosphodiesterase (Glycerophosphoglycerol) | Glycerophosphoglycerol + Water => Glycerol 3-phosphate + Glycerol + proton | cytosol | 3.1.4.46 | VguL81_RS02460 or VguL81_RS23285 or VguL81_RS10165 | -
Lysophospholipase L1 (2-acylglycerophosphoglycerol, n-C14:0) | 1-Acyl-sn-glycero-3-phosphoglycerol (n-C14:0) + Water => Glycerophosphoglycerol + proton + tetradecanoate (n-C14:0) | cytosol | 3.1.1.5 | VguL81_RS06560 | -
Lysophospholipase L1 (2-acylglycerophosphoglycerol, n-C14:1) | 1-Acyl-sn-glycero-3-phosphoglycerol (n-C14:1) + Water => Glycerophosphoglycerol + proton + tetradecenoate (n-C14:1) | cytosol | 3.1.1.5 | VguL81_RS06560 | -
Lysophospholipase L1 (2-acylglycerophosphoglycerol, n-C16:0) | 1-Acyl-sn-glycero-3-phosphoglycerol (n-C16:0) + Water => Glycerophosphoglycerol + proton + Hexadecanoate (n-C16:0) | cytosol | 3.1.1.5 | VguL81_RS06560 | -
Lysophospholipase L1 (2-acylglycerophosphoglycerol, n-C16:1) | 1-Acyl-sn-glycero-3-phosphoglycerol (n-C16:1) + Water => Glycerophosphoglycerol + proton + Hexadecenoate (n-C16:1) | cytosol | 3.1.1.5 | VguL81_RS06560 | -
Lysophospholipase L1 (2-acylglycerophosphoglycerol, n-C18:0) | 1-Acyl-sn-glycero-3-phosphoglycerol (n-C18:0) + Water => Glycerophosphoglycerol + proton + octadecanoate (n-C18:0) | cytosol | 3.1.1.5 | VguL81_RS06560 | -
Lysophospholipase L1 (2-acylglycerophosphoglycerol, n-C18:1) | 1-Acyl-sn-glycero-3-phosphoglycerol (n-C18:1) + Water => Glycerophosphoglycerol + proton + octadecenoate (n-C18:1) | cytosol | 3.1.1.5 | VguL81_RS06560 | -
Lysophospholipase L2 (2-acylglycerophosphotidate, n-C12:0) | 2-dodecanoyl-sn-glycerol 3-phosphate + Water => laurate + Glycerol 3-phosphate + 2 proton | cytosol | 3.1.1.5 | VguL81_RS06560 | -
Lysophospholipase L2 (2-acylglycerophosphotidate, n-C14:0) | 2-tetradecanoyl-sn-glycerol 3-phosphate + Water => Glycerol 3-phosphate + 2 proton + tetradecanoate (n-C14:0) | cytosol | 3.1.1.5 | VguL81_RS06560 | -
Lysophospholipase L2 (2-acylglycerophosphotidate, n-C14:1) | 2-tetradec-7-enoyl-sn-glycerol 3-phosphate + Water => Glycerol 3-phosphate + 2 proton + tetradecenoate (n-C14:1) | cytosol | 3.1.1.5 | VguL81_RS06560 | -
Lysophospholipase L2 (2-acylglycerophosphotidate, n-C16:0) | 2-hexadecanoyl-sn-glycerol 3-phosphate + Water => Glycerol 3-phosphate + 2 proton + Hexadecanoate (n-C16:0) | cytosol | 3.1.1.5 | VguL81_RS06560 | -
Lysophospholipase L2 (2-acylglycerophosphotidate, n-C16:1) | 2-hexadec-9-enoyl-sn-glycerol 3-phosphate + Water => Glycerol 3-phosphate + 2 proton + Hexadecenoate (n-C16:1) | cytosol | 3.1.1.5 | VguL81_RS06560 | -
Lysophospholipase L2 (2-acylglycerophosphotidate, n-C18:0) | 2-octadecanoyl-sn-glycerol 3-phosphate + Water => Glycerol 3-phosphate + 2 proton + octadecanoate (n-C18:0) | cytosol | 3.1.1.5 | VguL81_RS06560 | -
Lysophospholipase L2 (2-acylglycerophosphotidate, n-C18:1) | 2-octadec-11-enoyl-sn-glycerol 3-phosphate + Water => Glycerol 3-phosphate + 2 proton + octadecenoate (n-C18:1) | cytosol | 3.1.1.5 | VguL81_RS06560 | -
Lysophospholipase L2 (2-acylglycerophosphoethanolamine, n-C12:0) | 2-Acyl-sn-glycero-3-phosphoethanolamine (n-C12:0) + Water => laurate + sn-Glycero-3-phosphoethanolamine + proton | cytosol | 3.1.1.5 | VguL81_RS06560 | -
Lysophospholipase L2 (2-acylglycerophosphoethanolamine, n-C14:0) | 2-Acyl-sn-glycero-3-phosphoethanolamine (n-C14:0) + Water => sn-Glycero-3-phosphoethanolamine + proton + tetradecanoate (n-C14:0) | cytosol | 3.1.1.5 | VguL81_RS06560 | -
Lysophospholipase L2 (2-acylglycerophosphoethanolamine, n-C14:1) | 2-Acyl-sn-glycero-3-phosphoethanolamine (n-C14:1) + Water => sn-Glycero-3-phosphoethanolamine + proton + tetradecenoate (n-C14:1) | cytosol | 3.1.1.5 | VguL81_RS06560 | -
Lysophospholipase L2 (2-acylglycerophosphoethanolamine, n-C16:0) | 2-Acyl-sn-glycero-3-phosphoethanolamine (n-C16:0) + Water => sn-Glycero-3-phosphoethanolamine + proton + Hexadecanoate (n-C16:0) | cytosol | 3.1.1.5 | VguL81_RS06560 | -
Lysophospholipase L2 (2-acylglycerophosphoethanolamine, n-C16:1) | 2-Acyl-sn-glycero-3-phosphoethanolamine (n-C16:1) + Water => sn-Glycero-3-phosphoethanolamine + proton + Hexadecenoate (n-C16:1) | cytosol | 3.1.1.5 | VguL81_RS06560 | -
Lysophospholipase L2 (2-acylglycerophosphoethanolamine, n-C18:0) | 2-Acyl-sn-glycero-3-phosphoethanolamine (n-C18:0) + Water => sn-Glycero-3-phosphoethanolamine + proton + octadecanoate (n-C18:0) | cytosol | 3.1.1.5 | VguL81_RS06560 | -
Lysophospholipase L2 (2-acylglycerophosphoethanolamine, n-C18:1) | 2-Acyl-sn-glycero-3-phosphoethanolamine (n-C18:1) + Water => sn-Glycero-3-phosphoethanolamine + proton + octadecenoate (n-C18:1) | cytosol | 3.1.1.5 | VguL81_RS06560 | -
Lysophospholipase L2 (2-acylglycerophosphoglycerol, n-C12:0) | 2-Acyl-sn-glycero-3-phosphoglycerol (n-C12:0) + Water => laurate + Glycerophosphoglycerol + proton | cytosol | 3.1.1.5 | VguL81_RS06560 | -
Lysophospholipase L2 (2-acylglycerophosphoglycerol, n-C14:0) | 2-Acyl-sn-glycero-3-phosphoglycerol (n-C14:0) + Water => Glycerophosphoglycerol + proton + tetradecanoate (n-C14:0) | cytosol | 3.1.1.5 | VguL81_RS06560 | -
Lysophospholipase L2 (2-acylglycerophosphoglycerol, n-C14:1) | 2-Acyl-sn-glycero-3-phosphoglycerol (n-C14:1) + Water => Glycerophosphoglycerol + proton + tetradecenoate (n-C14:1) | cytosol | 3.1.1.5 | VguL81_RS06560 | -
Lysophospholipase L2 (2-acylglycerophosphoglycerol, n-C16:0) | 2-Acyl-sn-glycero-3-phosphoglycerol (n-C16:0) + Water => Glycerophosphoglycerol + proton + Hexadecanoate (n-C16:0) | cytosol | 3.1.1.5 | VguL81_RS06560 | -
Lysophospholipase L2 (2-acylglycerophosphoglycerol, n-C16:1) | 2-Acyl-sn-glycero-3-phosphoglycerol (n-C16:1) + Water => Glycerophosphoglycerol + proton + Hexadecenoate (n-C16:1) | cytosol | 3.1.1.5 | VguL81_RS06560 | -
Lysophospholipase L2 (2-acylglycerophosphoglycerol, n-C18:0) | 2-Acyl-sn-glycero-3-phosphoglycerol (n-C18:0) + Water => Glycerophosphoglycerol + proton + octadecanoate (n-C18:0) | cytosol | 3.1.1.5 | VguL81_RS06560 | -
Lysophospholipase L2 (2-acylglycerophosphoglycerol, n-C18:1) | 2-Acyl-sn-glycero-3-phosphoglycerol (n-C18:1) + Water => Glycerophosphoglycerol + proton + octadecenoate (n-C18:1) | cytosol | 3.1.1.5 | VguL81_RS06560 | -